Organism: Lotus japonicus
Source: MapMan bin assignment (PLAZA 5.0)

Genes assigned to this bin (2):
- Lj1g0009190
- Lj2g0021694

MapMan bin: Amino acid metabolism > biosynthesis > glutamate family > histidine > bifunctional phosphoribosyl-ATP diphosphatase and phosphoribosyl-AMP cyclohydrolase
Identifier: 4.1.1.2.3
Parent bin: Amino acid metabolism > biosynthesis > glutamate family > histidine
